Arginine and proline metabolism in Ruegeria mobilis F1926
Subsystem of EMBL GEMs Ruegeria mobilis F1926, a genome-scale metabolic model of Ruegeria mobilis F1926. It holds 39 reactions and 42 genes.
The model file names no subsystems; reactions are grouped by the subsystem or pathway that their identifiers have in BiGG, VMH, KEGG or MetaCyc, so a group may be only a fragment of its pathway.

- N2-Acetyl-L-ornithine + H2O -> Acetate + Ornithine in the cytosol. Acetylornithine deacetylase (EC 3.5.1.16), encoded by argE.
- Carbamoyl phosphate + Ornithine <-> L-Citrulline + H+ + Phosphate in the cytosol. Ornithine carbamoyltransferase (EC 2.1.3.3), encoded by argF.
- L-Aspartate + ATP + L-Citrulline -> AMP + N(omega)-(L-Arginino)succinate + H+ + Diphosphate in the cytosol. Argininosuccinate synthase (EC 6.3.4.5), encoded by K529_RS14690.
- N(omega)-(L-Arginino)succinate <-> L-Arginine + Fumarate in the cytosol. Argininosuccinate lyase (EC 4.3.2.1), encoded by argH.
- L-Arginine + Pyruvate <-> L-Alanine + 2-Oxoarginine in the cytosol. L Arginine pyruvate transaminase (EC 2.6.1.84), encoded by K529_RS19685.
- H+ + 2-Oxoarginine -> CO2 + 4-Guanidinobutanal in the cytosol. Oxoarginine decarboxylase (EC 4.1.1.75), encoded by K529_RS20145.
- H2O + Nicotinamide adenine dinucleotide + 4-Guanidinobutanal -> 2 H+ + Nicotinamide adenine dinucleotide - reduced + 4 Guanidinobutanoate in the cytosol. 4 Guanidinobutanoate (EC 1.2.1.54), encoded by WP_080929637.1.
- H2O + 4 Guanidinobutanoate -> 4-Aminobutanoate + Urea in the cytosol. 4-Guanidinobutanoate amidinohydrolase (EC 3.5.3.7), encoded by speB.
- 4-Aminobutanoate + 2-Oxoglutarate -> L-Glutamate + Succinic semialdehyde in the cytosol. 4-aminobutyrate transaminase (EC 2.6.1.19), encoded by K529_RS21090 or WP_080929619.1.
- Acetyl-CoA + L-Glutamate -> N-Acetyl-L-glutamate + Coenzyme A + H+ in the cytosol. N-acetylglutamate synthase (EC 2.3.1.1), encoded by argJ.
- N-Acetyl-L-glutamate + ATP -> N-Acetyl-L-glutamyl 5-phosphate + ADP in the cytosol. Acetylglutamate kinase (EC 2.7.2.8), encoded by argB.
- N-Acetyl-L-glutamate 5-semialdehyde + Nicotinamide adenine dinucleotide phosphate + Phosphate <-> N-Acetyl-L-glutamyl 5-phosphate + H+ + Nicotinamide adenine dinucleotide phosphate - reduced in the cytosol. N-acetyl-g-glutamyl-phosphate reductase (EC 1.2.1.38), no gene assigned.
- N2-Acetyl-L-ornithine + 2-Oxoglutarate <-> N-Acetyl-L-glutamate 5-semialdehyde + L-Glutamate in the cytosol. Acetylornithine transaminase (EC 2.6.1.11), encoded by K529_RS10030.
- N-Acetyl-L-glutamate 5-semialdehyde + H2O -> Acetate + L-Glutamate 5-semialdehyde in the cytosol. N-acetylornithine deacetylase, encoded by argE.
- L-Glutamate 5-semialdehyde -> 1-Pyrroline-5-carboxylate + H+ + H2O in the cytosol. L-glutamate 5-semialdehyde dehydratase (spontaneous), spontaneous (no gene).
- 1-Pyrroline-5-carboxylate + 2 H2O + Nicotinamide adenine dinucleotide -> L-Glutamate + H+ + Nicotinamide adenine dinucleotide - reduced in the cytosol. 1-pyrroline-5-carboxylate dehydrogenase (EC 1.5.1.12), encoded by putA.
- ATP + L-Glutamate -> ADP + L-Glutamate 5-phosphate in the cytosol. Glutamate 5-kinase (EC 2.7.2.11), encoded by proB.
- L-Glutamate 5-phosphate + H+ + Nicotinamide adenine dinucleotide phosphate - reduced -> L-Glutamate 5-semialdehyde + Nicotinamide adenine dinucleotide phosphate + Phosphate in the cytosol. Glutamate-5-semialdehyde dehydrogenase (EC 1.2.1.41), encoded by K529_RS07345.
- L-Glutamate + 2-keto-4-methylthiobutyrate -> 2-Oxoglutarate + L-Methionine in the cytosol. 2-keto-4-methylthiobutyrate transamination (EC 2.6.1.5, 2.6.1.57), encoded by K529_RS15925 or K529_RS12680.
- 2-Oxoglutarate + Ornithine -> L-Glutamate + L-Glutamate 5-semialdehyde in the cytosol. Ornithine transaminase (EC 2.6.1.13), encoded by K529_RS10030.
- 2-Oxoglutarate + Putrescine -> 4-Aminobutanal + L-Glutamate in the cytosol. Putrescine Transaminase (EC 2.6.1.82), no gene assigned.
- 4-Aminobutanal + H2O + Nicotinamide adenine dinucleotide -> 4-Aminobutanoate + 2 H+ + Nicotinamide adenine dinucleotide - reduced in the cytosol. Aminobutyraldehyde dehydrogenase (EC 1.2.1.3), encoded by K529_RS19970.
- 1-Pyrroline-5-carboxylate + 2 H+ + Nicotinamide adenine dinucleotide phosphate - reduced -> Nicotinamide adenine dinucleotide phosphate + L-Proline in the cytosol. Pyrroline-5-carboxylate reductase (EC 1.5.1.2), encoded by proC or K529_RS19130.
- Flavin adenine dinucleotide oxidized + L-Proline -> 1-Pyrroline-5-carboxylate + Flavin adenine dinucleotide reduced + H+ in the cytosol. Proline dehydrogenase (EC 1.5.99.8), encoded by putA.
- 1-Pyrroline-5-carboxylate + 2 H+ + Nicotinamide adenine dinucleotide - reduced -> Nicotinamide adenine dinucleotide + L-Proline in the cytosol. Pyrroline-5-carboxylate reductase(nadh) (EC 1.5.99.8), encoded by proC or K529_RS19130.
- H+ + Nicotinamide adenine dinucleotide - reduced + Succinic semialdehyde <-> Gamma-hydroxybutyrate + Nicotinamide adenine dinucleotide in the cytosol. Gamma-hydroxybutyrate dehydrogenase (NADH) (EC 1.1.1.61), encoded by K529_RS19975.
- H2O + Nicotinamide adenine dinucleotide + Succinic semialdehyde -> 2 H+ + Nicotinamide adenine dinucleotide - reduced + Succinate in the cytosol. Succinate-semialdehyde dehydrogenase (NAD) (EC 1.2.1.24), encoded by K529_RS19975 or K529_RS14355 or K529_RS13645 or K529_RS11940.
- H2O + Nicotinamide adenine dinucleotide phosphate + Succinic semialdehyde -> 2 H+ + Nicotinamide adenine dinucleotide phosphate - reduced + Succinate in the cytosol. Succinate-semialdehyde dehydrogenase (NADP) (EC 1.2.1.79), encoded by K529_RS14355 or K529_RS00435 or K529_RS21085 or K529_RS13645 or K529_RS11940 or K529_RS22090.
- Ornithine -> Ammonium + L-Proline in the cytosol. Ornithine cyclodeaminase (EC 4.3.1.12), encoded by K529_RS12940 or K529_RS07560 or bhcD.
- H+ + Ornithine -> CO2 + Putrescine in the cytosol. Ornithine Decarboxylase (EC 4.1.1.17), encoded by K529_RS20830.
- S-Adenosylmethioninamine + Putrescine -> 5-Methylthioadenosine + H+ + Spermidine in the cytosol. Spermidine synthase (EC 2.5.1.16), encoded by speE or K529_RS21205.
- 5-Methylthioadenosine + Phosphate -> Adenine + 5-Methylthio-5-deoxy-D-ribose 1-phosphate in the cytosol. 5  methylthioadenosine phosphorylase (EC 2.4.2.28), encoded by K529_RS11065.
- 5-Methylthio-5-deoxy-D-ribose 1-phosphate <-> 5-Methylthio-5-deoxy-D-ribulose 1-phosphate in the cytosol. 5-methylthioribose-1-phosphate isomerase (EC 5.3.1.23), no gene assigned.
- 5-Methylthio-5-deoxy-D-ribulose 1-phosphate -> H2O + 2,3-diketo-5-methylthio-1-phosphopentane in the cytosol. 5-Methylthio-5-deoxy-D-ribulose 1-phosphate dehydratase (EC 4.2.1.109), no gene assigned.
- 3 H2O + 2,3-diketo-5-methylthio-1-phosphopentane -> Formate + 6 H+ + Phosphate + 2-keto-4-methylthiobutyrate in the cytosol. 2 3 diketo 5 methylthio 1 phosphopentane degradation reaction, no gene assigned.
- S-Adenosyl-L-methionine + H+ -> S-Adenosylmethioninamine + CO2 in the cytosol. Adenosylmethionine decarboxylase (EC 4.1.1.50), encoded by speD.
- Agmatine + H2O -> Putrescine + Urea in the cytosol. Agmatinase (EC 3.5.3.11), encoded by rocF or speB.
- H2O + L-Prolinylglycine -> Glycine + L-Proline in the cytosol. Aminopeptidase (pro-gly), encoded by pepN or K529_RS08645 or K529_RS17885.
- 2 ATP + L-Glutamine + H2O + Bicarbonate -> 2 ADP + Carbamoyl phosphate + L-Glutamate + 2 H+ + Phosphate in the cytosol. Carbamoyl-phosphate synthase (glutamine-hydrolysing) (EC 6.3.5.5), encoded by carB or carA or (carB and carA).